Organism: Paraburkholderia panacisoli. Proteins placed by automatic annotation (unreviewed entries).

Sub-pathway: 2-dehydro-3-deoxy-D-gluconate from pectin
Step 4 of 5: 5-dehydro-4-deoxy-D-glucuronate isomerase (EC 5.3.1.17). Genes: kduI (FVF58_12885, A0A5B0H9W5)
  5-dehydro-4-deoxy-D-glucuronate = 3-deoxy-D-glycero-2,5-hexodiulosonate [RHEA:23896]

Pathway: pectin degradation (glycan metabolism) in Paraburkholderia panacisoli.
